Organism: Chara braunii
Source: MapMan bin assignment (PLAZA 5.0)

Genes assigned to this bin (2):
- CBR_g3495
- CBR_g46685

MapMan bin: Protein modification > phosphorylation > protein serine/threonine phosphatase superfamily > PPP Fe-Zn-dependent phosphatase families > PP6-class phosphatase
Identifier: 18.4.25.1.5
Parent bin: Protein modification > phosphorylation > protein serine/threonine phosphatase superfamily > PPP Fe-Zn-dependent phosphatase families
